Isopentenyl diphosphate biosynthesis via DXP pathway in Clostridium niameyense

Class: Isoprenoid biosynthesis. Proteins placed by automatic annotation (unreviewed entries).

Sub-pathway: isopentenyl diphosphate from 1-deoxy-D-xylulose 5-phosphate
Step 1 of 6: 1-deoxy-D-xylulose-5-phosphate reductoisomerase (EC 1.1.1.267). Genes: dxr (FDF74_02495, A0A6M0R8S2)
  2-C-methyl-D-erythritol 4-phosphate + NADP(+) = 1-deoxy-D-xylulose 5-phosphate + NADPH + H(+) [RHEA:13717]
Step 2 of 6: 2-C-methyl-D-erythritol 4-phosphate cytidylyltransferase (EC 2.7.7.60). Genes: ispD (FDF74_05105, A0A6M0R8L5)
  2-C-methyl-D-erythritol 4-phosphate + CTP + H(+) = 4-CDP-2-C-methyl-D-erythritol + diphosphate [RHEA:13429]
Step 3 of 6: 4-(cytidine 5'-diphospho)-2-C-methyl-D-erythritol kinase (EC 2.7.1.148). Genes: ispE (FDF74_09360, A0A6M0RCH1)
  4-CDP-2-C-methyl-D-erythritol + ATP = 4-CDP-2-C-methyl-D-erythritol 2-phosphate + ADP + H(+) [RHEA:18437]
Step 4 of 6: 2-C-methyl-D-erythritol 2,4-cyclodiphosphate synthase (EC 4.6.1.12). Genes: ispF (FDF74_09140, A0A6M0RC40)
  4-CDP-2-C-methyl-D-erythritol 2-phosphate = 2-C-methyl-D-erythritol 2,4-cyclic diphosphate + CMP [RHEA:23864]
Step 5 of 6: (E)-4-hydroxy-3-methylbut-2-enyl-diphosphate synthase (flavodoxin) (EC 1.17.7.3). Genes: ispG (FDF74_02505, A0A6M0R789)
  (2E)-4-hydroxy-3-methylbut-2-enyl diphosphate + oxidized [flavodoxin] + H2O + 2 H(+) = 2-C-methyl-D-erythritol 2,4-cyclic diphosphate + reduced [flavodoxin] [RHEA:43604]
Step 6 of 6: 4-hydroxy-3-methylbut-2-enyl diphosphate reductase (EC 1.17.7.4). Genes: ispH (FDF74_03075, A0A6M0R7J0)
  dimethylallyl diphosphate + 2 oxidized [2Fe-2S]-[ferredoxin] + H2O = (2E)-4-hydroxy-3-methylbut-2-enyl diphosphate + 2 reduced [2Fe-2S]-[ferredoxin] + 2 H(+) [RHEA:24825]
  isopentenyl diphosphate + 2 oxidized [2Fe-2S]-[ferredoxin] + H2O = (2E)-4-hydroxy-3-methylbut-2-enyl diphosphate + 2 reduced [2Fe-2S]-[ferredoxin] + 2 H(+) [RHEA:24488]
